Organism: Gossypium anomalum. Proteins placed by automatic annotation (unreviewed entries).

Member: glycine hydroxymethyltransferase (EC 2.1.2.1). Genes: CXB51_034805 (A0A8J5XNH1), CXB51_034144 (A0A8J5XS77), CXB51_028392 (A0A8J5XXV4), CXB51_026008 (A0A8J5YAV7), CXB51_023771 (A0A8J5YLA0), CXB51_022050 (A0A8J5YQM6), CXB51_014535 (A0A8J5Z494), CXB51_008588 (A0A8J5Z9F1), CXB51_005863 (A0A8J5ZCJ6), CXB51_011244 (A0A8J5ZPI0), CXB51_013097 (A0A8J6D6G7), CXB51_007262 (A0A8J6D7G8), CXB51_005802 (A0A8J6DA08), CXB51_004236 (A0A8J6DAV3)
  (6R)-5,10-methylene-5,6,7,8-tetrahydrofolate + glycine + H2O = (6S)-5,6,7,8-tetrahydrofolate + L-serine [RHEA:15481]
Member: methylenetetrahydrofolate reductase (NADH) (EC 1.5.1.54); methylenetetrahydrofolate reductase [NAD(P)H] (EC 1.5.1.20). Genes: CXB51_022813 (A0A8J5YTE6), CXB51_026018 (A0A8J6CSV2)
  (6S)-5-methyl-5,6,7,8-tetrahydrofolate + NAD(+) = (6R)-5,10-methylene-5,6,7,8-tetrahydrofolate + NADH + H(+) [RHEA:19821]
Member: formate--tetrahydrofolate ligase (EC 6.3.4.3). Genes: CXB51_004108 (A0A8J6DB14)
  (6S)-5,6,7,8-tetrahydrofolate + formate + ATP = (6R)-10-formyltetrahydrofolate + ADP + phosphate [RHEA:20221]

Pathway: tetrahydrofolate interconversion (one-carbon metabolism) in Gossypium anomalum.
